Organism: Sulfurisoma sediminicola. Proteins placed by automatic annotation (unreviewed entries).

Member: 3-deoxy-8-phosphooctulonate synthase (EC 2.5.1.55). Genes: kdsA (DFR35_1215, A0A497XD37)
  D-arabinose 5-phosphate + phosphoenolpyruvate + H2O = 3-deoxy-alpha-D-manno-2-octulosonate-8-phosphate + phosphate [RHEA:14053]

Pathway: lipopolysaccharide biosynthesis (bacterial outer membrane biogenesis) in Sulfurisoma sediminicola.
